RNA degradation - Leptolyngbya boryana
KEGG pathway lbo03018
Organism: Leptolyngbya boryana (Prokaryotes > Bacteria > Cyanobacteriota > Leptolyngbya)
Projected from a reference pathway through KEGG orthologs, so not all of it need apply to this organism.
Class: Genetic Information Processing > Folding, sorting and degradation

Genes
LBWT_32900: Rne/Rng family ribonuclease [K08300; EC 3.1.26.12]
LBWT_43210: enolase [K01689; EC 4.2.1.11]
LBWT_7500: polyribonucleotide nucleotidyltransferase [K00962; EC 2.7.7.8]
LBWT_33970: VacB/RNase II-like 3'-5' exoribonuclease [K12573; EC 3.1.13.1]
LBWT_47230: DNA/RNA helicase, superfamily II [K05592; EC 5.6.2.7]
LBWT_25890: ATP-dependent DNA helicase RecQ [K03654; EC 5.6.2.4]
LBWT_46070: ATP-dependent DNA helicase RecQ [K03654; EC 5.6.2.4]
LBWT_51390: RecQ familyATP-dependent DNA helicase [K03654; EC 5.6.2.4]
LBWT_33100: RNA-metabolising metallo-beta-lactamase [K12574; EC 3.1.-.-]
LBWT_13180: chaperone protein DnaK [K04043]
LBWT_17280: chaperone protein DnaK [K04043]
LBWT_24920: chaperone protein DnaK [K04043]
LBWT_27980: chaperonin GroL [K04077; EC 5.6.1.7]
LBWT_43840: chaperonin GroL [K04077; EC 5.6.1.7]
LBWT_32680: hypothetical protein [K03666]
LBWT_14150: polyphosphate kinase 1 [K00937; EC 2.7.4.1]
LBWT_45120: polyphosphate kinase 1 [K00937; EC 2.7.4.1]
LBWT_37130: polyphosphate kinase 2, PA0141 family [K22468; EC 2.7.4.34]
